Purine nucleoside salvage in Stappia albiluteola

Class: Purine metabolism. Proteins placed by automatic annotation (unreviewed entries).

Other members. Genes: H2509_03850 (A0A839AB48)
